Lagging strand synthesis

Organism: Arachis duranensis
Source: Plant Reactome R-ADU-9675885

Inferred computationally, by protein orthology, from the curated rice pathway; names of forms and residue numbers follow that pathway's proteins.

Parent pathway: DNA strand Elongation

Steps in order:

1. Formation of Okazaki fragments
Reaction: Processive complex => Processive complex:Okazaki fragment
Compartment: nucleoplasm
Enzyme or catalyst: DNA polymerase delta tetramer, DNA-directed DNA polymerase activity (EC 2.7.7.7)
Where:
  Processive complex = complex of DNA polymerase delta tetramer, RNA primer:DNA primer:origin duplex:PCNA homotrimer
  DNA polymerase delta tetramer = complex of Aradu.17F9I, Aradu.SI4IF, Aradu.83RRW, Aradu.WVC4I
  RNA primer:DNA primer:origin duplex:PCNA homotrimer = complex of RNA primer:origin duplex:DNA primer, PCNA homotrimer
  RNA primer:origin duplex:DNA primer = complex of DNA primer, RNA primer:origin duplex:DNA polymerase alpha:primase complex
  RNA primer:origin duplex:DNA polymerase alpha:primase complex = complex of RNA primer, origin of replication, DNA polymerase alpha:primase
  DNA polymerase alpha:primase = complex of Aradu.8XK1K, Homologues of POLA2, Aradu.PU0PL, Ghost homologue of POLA4
  Homologues of POLA2 = any of Aradu.5VS0D, Aradu.U14K2
  PCNA homotrimer = complex of 3 Homologues of PCNA
  Homologues of PCNA = any of Aradu.T9PJ2, Aradu.AU9VU
  Processive complex:Okazaki fragment = complex of Processive complex, Okazaki fragment
Follows, from another pathway: Formation of Processive complex (in Leading strand synthesis)
Followed by: step 2

2. Formation of Flap intermediate
Reaction: Processive complex:Okazaki fragment => Processive complex:Okazaki fragment:Flap
Compartment: nucleoplasm
Where:
  Processive complex:Okazaki fragment:Flap = complex of Processive complex:Okazaki fragment, Flap
Followed by: step 3

3. Binding of RPA to the Flap
Reaction: RPA-C + Processive complex:Okazaki fragment:Flap => Processive complex:Okazaki fragment:Flap:RPA heterotrimer
Compartment: nucleoplasm
Where:
  RPA-C = complex of Homologues of RPA3, Homologues of RPA1C, Ghost homologue of RPA2C
  Homologues of RPA3 = any of Aradu.Z5EKS, Aradu.31IVL
  Homologues of RPA1C = any of Aradu.EZW7V, Aradu.T9UN0
  Processive complex:Okazaki fragment:Flap:RPA heterotrimer = complex of Processive complex:Okazaki fragment:Flap, RPA-C

Members (14): Aradu.17F9I, Aradu.31IVL, Aradu.5VS0D, Aradu.83RRW, Aradu.8XK1K, Aradu.AU9VU, Aradu.EZW7V, Aradu.PU0PL, Aradu.SI4IF, Aradu.T9PJ2, Aradu.T9UN0, Aradu.U14K2, Aradu.WVC4I, Aradu.Z5EKS